Organism: Muribaculum intestinale. Proteins placed by automatic annotation (unreviewed entries).

Sub-pathway: 1,4-dihydroxy-2-naphthoate from chorismate
Step 2 of 7: 2-succinyl-5-enolpyruvyl-6-hydroxy-3-cyclohexene-1-carboxylic-acid synthase (EC 2.2.1.9). Genes: menD (A4V02_04310, A0A1B1S891)
  isochorismate + 2-oxoglutarate + H(+) = 5-enolpyruvoyl-6-hydroxy-2-succinyl-cyclohex-3-ene-1-carboxylate + CO2 [RHEA:25593]
Step 6 of 7: 1,4-dihydroxy-2-naphthoyl-CoA synthase (EC 4.1.3.36). Genes: menB (A4V02_05845, A0A1B1S915)
  2-succinylbenzoyl-CoA + H(+) = 1,4-dihydroxy-2-naphthoyl-CoA + H2O [RHEA:26562]

Pathway: 1,4-dihydroxy-2-naphthoate biosynthesis (quinol/quinone metabolism) in Muribaculum intestinale.
